Tetrahydrofolate biosynthesis in Neobacillus piezotolerans

Class: Cofactor biosynthesis. Proteins placed by automatic annotation (unreviewed entries).

Sub-pathway: 2-amino-4-hydroxy-6-hydroxymethyl-7,8-dihydropteridine diphosphate from 7,8-dihydroneopterin triphosphate
Step 3 of 4: dihydroneopterin aldolase (EC 4.1.2.25). Genes: folB (DRW41_21470, A0A3D8GJZ8)
  7,8-dihydroneopterin = 6-hydroxymethyl-7,8-dihydropterin + glycolaldehyde [RHEA:10540]
Step 4 of 4: 2-amino-4-hydroxy-6-hydroxymethyldihydropteridine diphosphokinase (EC 2.7.6.3). Genes: folK (DRW41_21465, A0A3D8GJZ6)
  6-hydroxymethyl-7,8-dihydropterin + ATP = (7,8-dihydropterin-6-yl)methyl diphosphate + AMP + H(+) [RHEA:11412]

Sub-pathway: 7,8-dihydrofolate from 2-amino-4-hydroxy-6-hydroxymethyl-7,8-dihydropteridine diphosphate and 4-aminobenzoate
Step 1 of 2: dihydropteroate synthase (EC 2.5.1.15). Genes: folP (DRW41_21475, A0A3D8GJY8)
  (7,8-dihydropterin-6-yl)methyl diphosphate + 4-aminobenzoate = 7,8-dihydropteroate + diphosphate [RHEA:19949]

Sub-pathway: 5,6,7,8-tetrahydrofolate from 7,8-dihydrofolate
Step 1 of 1: dihydrofolate reductase (EC 1.5.1.3). Genes: DRW41_12915 (A0A3D8GPS6)
  (6S)-5,6,7,8-tetrahydrofolate + NADP(+) = 7,8-dihydrofolate + NADPH + H(+) [RHEA:15009]
